Organism: Brassica napus
Source: MapMan bin assignment (PLAZA 5.0)

Subgroup 1 (4):
A01p22040, A03p49170, C01p27430, C07p47210

Regulatory kinase (7):
A05p44760, A01p12580, BNapus_Darmor_BZH_scaffold_113p00010, C09p75340, C01p15150, BNapus_Darmor_BZH_scaffold_97p00190, BNapus_Darmor_BZH_scaffold_97p00140

MapMan bin: Carbohydrate metabolism > gluconeogenesis > pyruvate orthophosphate dikinase activity
Identifier: 3.10.2
Parent bin: Carbohydrate metabolism > gluconeogenesis
Child terms with annotated genes: Carbohydrate metabolism > gluconeogenesis > pyruvate orthophosphate dikinase activity > pyruvate orthophosphate dikinase (4); Carbohydrate metabolism > gluconeogenesis > pyruvate orthophosphate dikinase activity > regulatory pyruvate orthophosphate dikinase kinase (7)
